Organism: Rahnella aceris Y9602, genome GCF_000187705.1 (Gammaproteobacteria); 12 of 16 orthologous groups of one pathway present.

- RsmA, 16S rRNA A1518 and A1519 N6-dimethyltransferase RsmA/KsgA/DIM1 (COG0030; EC 2.1.1.182): RAHAQ_RS18700 (WP_013577044.1, 275 aa)
  adenosine(1518)/adenosine(1519) in 16S rRNA + 4 S-adenosyl-L-methionine = N(6)-dimethyladenosine(1518)/N(6)-dimethyladenosine(1519) in 16S rRNA + 4 S-adenosyl-L-homocysteine + 4 H(+)
- RsmB, 16S rRNA C967 or C1407 C5-methylase, RsmB/RsmF family (COG0144; EC 2.1.1.176): RAHAQ_RS01835 (WP_013573712.1, 429 aa), RAHAQ_RS14155 (WP_013576155.1, 505 aa)
  cytidine(967) in 16S rRNA + S-adenosyl-L-methionine = 5-methylcytidine(967) in 16S rRNA + S-adenosyl-L-homocysteine + H(+)
- RsmC, 16S rRNA G1207 or 23S rRNA G1835 methylase RsmC/RlmG (COG2813; EC 2.1.1.172;EC 2.1.1.174): RAHAQ_RS02635 (WP_013573861.1, 383 aa), RAHAQ_RS19035 (WP_013577113.1, 348 aa)
  guanosine(1207) in 16S rRNA + S-adenosyl-L-methionine = N(2)-methylguanosine(1207) in 16S rRNA + S-adenosyl-L-homocysteine + H(+); guanosine(1835) in 23S rRNA + S-adenosyl-L-methionine = N(2)-methylguanosine(1835) in 23S rRNA + S-adenosyl-L-homocysteine + H(+)
- RsmD, 16S rRNA G966 N2-methylase RsmD (COG0742; EC 2.1.1.171): RAHAQ_RS20915 (WP_013577474.1, 203 aa)
  guanosine(966) in 16S rRNA + S-adenosyl-L-methionine = N(2)-methylguanosine(966) in 16S rRNA + S-adenosyl-L-homocysteine + H(+)
- RsmE, 16S rRNA U1498 N3-methylase RsmE (COG1385; EC 2.1.1.193): RAHAQ_RS17580 (WP_013576825.1, 243 aa)
  uridine(1498) in 16S rRNA + S-adenosyl-L-methionine = N(3)-methyluridine(1498) in 16S rRNA + S-adenosyl-L-homocysteine + H(+)
- RsmG, 16S rRNA G527 N7-methylase RsmG (COG0357; EC 2.1.1.170): RAHAQ_RS22020 (WP_013577677.1, 206 aa)
  guanosine(527) in 16S rRNA + S-adenosyl-L-methionine = N(7)-methylguanosine(527) in 16S rRNA + S-adenosyl-L-homocysteine
- RmsH, 16S rRNA C1402 N4-methylase RsmH (COG0275; EC 2.1.1.199): RAHAQ_RS18565 (WP_013577017.1, 313 aa)
  cytidine(1402) in 16S rRNA + S-adenosyl-L-methionine = N(4)-methylcytidine(1402) in 16S rRNA + S-adenosyl-L-homocysteine + H(+)
- RsmI, 16S rRNA C1402 (ribose-2'-O) methylase RsmI (COG0313; EC 2.1.1.198): RAHAQ_RS19605 (WP_013577227.1, 289 aa)
  cytidine(1402) in 16S rRNA + S-adenosyl-L-methionine = 2'-O-methylcytidine(1402) in 16S rRNA + S-adenosyl-L-homocysteine + H(+)
- RimM, 16S rRNA maturation factor RimM (COG0806): RAHAQ_RS03520 (WP_013574036.1, 182 aa)
- RsuA, 16S rRNA U516 or 23S rRNA U2605 pseudouridylate synthase RsuA (COG1187; EC 5.4.99.19): RAHAQ_RS06620 (WP_013574637.1, 235 aa), RAHAQ_RS12975 (WP_223509797.1, 306 aa), RAHAQ_RS14460 (WP_013576211.1, 208 aa), RAHAQ_RS22080 (WP_013577688.1, 290 aa)
  uridine(516) in 16S rRNA = pseudouridine(516) in 16S rRNA
- YbeY, 16S rRNA maturation RNase YbeY (COG0319): RAHAQ_RS15870 (WP_013576482.1, 157 aa)
- RlmE, 16S rRNA U1369 methylase RlmE/FtsJ (COG0293): RAHAQ_RS02390 (WP_013573814.1, 209 aa)
Not found in this genome: IMP4 (COG2136), Nop10 (COG2260), Tsr3 (COG2042), GAR1 (COG3277)

Pathway or system: 16S rRNA modification.
